Neuroactive ligand-receptor interaction - Mus musculus (house mouse)
KEGG pathway mmu04080
Organism: Mus musculus (house mouse) (Eukaryotes > Animals > Mammals > Rodents)
Class: Environmental Information Processing > Signaling molecules and interaction

Interactions and regulation:
* Key: -> activation, -| inhibition, => induced expression, =| repressed expression, --- binding, -+- dissociation, ..> indirect effect, -/- lost interaction, ... state change.
* Acetylcholine -> Chrm1 group (Chrm1, Chrm3, Chrm4, Chrm5, Chrm2)
* L-Adrenaline/L-Noradrenaline -> Adra1b group (Adra1b, Adra1a, Adra1d, Adra2a, Adra2b, Adra2c, Adrb1, Adrb2, Adrb3)
* Dopamine -> Drd1 group (Drd1, Drd2, Drd3, Drd4, Drd5)
* Ghrl -> Ghsr
* Kiss1 -> Kiss1r
* Pomc -> Mc1r group (Mc1r, Mc2r, Mc3r, Mc4r, Mc5r)
* Gm2663 group (Gm2663, Prss3l, Try5, Prss1, Ctsg, F2, Gzma, Plg, Prss2, Prss3, Try4, Try10, Prss1l, Prss3b, 1810009J06Rik) -> F2r group (F2r, F2rl1, F2rl2, F2rl3, Pard3)
* Uts2b/Uts2 -> Uts2r
* Avp -> Avpr2/Avpr1b/Avpr1a
* Anandamide/2-Arachidonoylglycerol -> Cnr1/Cnr2
* 2-Acetyl-1-alkyl-sn-glycero-3-phosphocholine -> Ptafr
* Adm group (Adm, Calcb, Calca, Iapp, Adm2) -> Calcr/Calcrl
* Crh group (Crh, Ucn2, Ucn, Ucn3) -> Crhr1/Crhr2
* Calcitonin -> Calcr/Calcrl
* Pate10 group (Pate10, Pate3, Pate7, Pate1, Gm3867, Lynx1, Lypd6, Pate2, Pate4, Slurp1, Pate6, Slurp2, Lypd6b, Pate5, Pate13) -> Chrnb4 group (Chrnb4, Chrnb3, Chrna3, Chrna5, Chrna2, Chrna1, Chrna4, Chrna6, Chrna7, Chrnb1, Chrnb2, Chrnd, Chrne, Chrng, Chrna9, Chrna10)
* N-Acetylaspartylglutamate -> Grin1 group (Grin1, Grin2a, Grin2b, Grin2c, Grin2d, Grin3b, Grin3a)
* 4-Aminobutanoate -> Gabra5 group (Gabra5, Gabra1, Gabra2, Gabra3, Gabra4, Gabra6, Gabrb1, Gabrb2, Gabrb3, Gabrd, Gabre, Gabrg1, Gabrg2, Gabrg3, Gabrr1, Gabrr2, Gabrp, Gabrr3, Gabrq)
* Acetylcholine -> Chrnb4 group
* Serotonin -> Htr1a group (Htr1a, Htr1b, Htr1d, Htr1f, Htr2a, Htr2b, Htr2c, Htr4, Htr5a, Htr5b, Htr6, Htr7)
* Histamine -> Hrh1 group (Hrh1, Hrh2, Hrh4, Hrh3)
* Tyramine/Tryptamine/Octopamine -> Taar1 group (Taar1, Taar2, Taar4, Taar7b, Taar5, Taar6, Taar7a, Taar8a, Taar7e, Taar8b, Taar7d, Taar7f, Taar3, Taar8c, Taar9)
* Nms/Nmu -> Nmur1/Nmur2
* Npff/Npvf -> Npffr2/Npffr1
* Prlh -> Prlhr
* Pmch -> Mchr1
* Gnrh1 -> Gnrhr
* Trh -> Trhr2/Trhr
* Gip -> Gipr
* Gcg -> Gcgr
* Gcg -> Glp1r/Glp2r
* ATP/UTP/ADP -> P2rx1 group (P2rx1, P2rx4, P2rx7, P2rx6, P2rx3, P2rx2, P2rx5)
* L-Glutamate -> Grik4 group (Grik4, Gria1, Gria2, Gria4, Grid1, Grid2, Grik1, Grik2, Grik3, Grik5, Grin1, Grin2a, Grin2b, Grin2c, Grin2d, Grin3b, Grin3a, Gria3)
* L-Aspartate -> Grik4 group
* L-Cysteate -> Grik4 group
* L-Homocysteic acid -> Grik4 group
* Agt -> Agtr1a/Agtr1b/Agtr2
* Apln -> Aplnr
* Apela -> Aplnr
* Npy/Ppy/Pyy -> Gpr83 group (Gpr83, Npy1r, Npy2r, Npy5r, Npy6r, Npy4r, Pgr15l)
* Npb/Npw -> Npbwr1
* Nps -> Npsr1
* Cga/Fshb -> Fshr
* Cga/Lhb -> Lhcgr
* Cga/Tshb -> Tshr
* Gpha2/Gphb5 -> Tshr
* Melatonin -> Gpr50/Mtnr1a/Mtnr1b
* 1-Acyl-sn-glycerol 3-phosphate -> Lpar1 group (Lpar1, Lpar2, Lpar3, Lpar4)
* Ghrh -> Ghrhr
* Pth2/Pth -> Pth1r/Pth2r
* Adcyap1 -> Adcyap1r1
* Glycine -> Glra3 group (Glra3, Glra1, Glrb, Glra2)
* beta-Alanine -> Glra3 group
* Taurine -> Glra3 group
* N-Arachidonyldopamine -> Trpv1
* Grp/Nmb -> Brs3/Grpr/Nmbr
* Kng1/Kng2 -> Bdkrb1/Bdkrb2
* C3 -> C3ar1
* Bombesin -> Brs3/Grpr/Nmbr
* Nts -> Ntsr1/Ntsr2
* Pnoc group (Pnoc, Pdyn, Penk, Pomc) -> Oprd1 group (Oprd1, Oprk1, Oprl1, Oprm1)
* Qrfp -> Qrfpr/Qrfprl
* Morphine -> Oprd1 group
* Endomorphin-1/Endomorphin-2 -> Oprd1 group
* Prostaglandin D2 -> Ptgdr
* Prostaglandin E2 -> Ptger1 group (Ptger1, Ptger2, Ptger3, Ptger4)
* Sphingosine 1-phosphate/Sphinganine 1-phosphate -> S1pr1 group (S1pr1, S1pr3, S1pr4, S1pr2, S1pr5)
* Leukotriene B4 -> Ltb4r1/Ltb4r2
* Sct -> Sctr
* Vip -> Vipr1/Vipr2
* N-Oleoyldopamine -> Trpv1
* Anandamide -> Trpv1
* Porphyrin -> Tspo
* Palmitoylethanolamide -> Trpv1
* Hc -> C5ar1
* Cck -> Cckar/Cckbr
* Vgf -> C3ar1
* Lipoxin A4 -> Fpr2 group (Fpr2, Fpr1, Fpr3, Fpr-rs3, Fpr-rs4, Fpr-rs6, Fpr-rs7)
* Oxt -> Oxtr
* Cort/Sst -> Sstr1 group (Sstr1, Sstr2, Sstr3, Sstr4, Sstr5)
* Hcrt -> Hcrtr1/Hcrtr2
* Prostaglandin F2alpha -> Ptgfr
* Prostaglandin I2 -> Ptgir
* Thromboxane A2 -> Tbxa2r
* Agt -> Mas1
* Insl3 group (Insl3, Rln1, Rln3, Insl5) -> Rxfp2 group (Rxfp2, Rxfp3, Rxfp4, Rxfp1)
* L-Glutamate/L-Aspartate/L-Cysteate -> Grm2 group (Grm2, Grm3, Grm5, Grm6, Grm7, Grm1, Grm8, Grm4)
* Gh -> Ghr
* Cortisol -> Nr3c1
* Triiodothyronine/Thyroxine -> Thra/Thrb
* Edn1/Edn2/Edn3 -> Ednra/Ednrb
* Gal/Galp -> Galr1/Galr2/Galr3
* Spx -> Galr1/Galr2/Galr3
* Tac1/Tac4 -> Tacr1
* Tac1 -> Tacr2
* Tac2 -> Tacr3
* Adenosine -> Adora1 group (Adora1, Adora2a, Adora2b, Adora3)
* ATP/UTP/ADP -> P2ry14 group (P2ry14, P2ry1, P2ry2, P2ry10b, P2ry6, P2ry4, Gpr35, Lpar6, P2ry13, Lpar4, P2ry10)
* Leukotriene C4/Leukotriene D4/Leukotriene E4 -> Cysltr1/Cysltr2
* 4-Aminobutanoate -> Gpr156/Gabbr2/Gabbr1
* Lep -> Lepr
* Prl/Prl6a1/Prl5a1 -> Prlr
* Progesterone -> Pgrmc1/Pgrmc2
* Progesterone -> Paqr6/Paqr9
* Progesterone -> the complex of Pgrmc1/Pgrmc2 + Tmem97

Genes:
* Apela (100038489): apelin receptor early endogenous ligand precursor [K25355]
* Gm2663 (100040208): trypsinogen 4 precursor [K01312; EC 3.4.21.4]
* Prss3l (100040233): mesotrypsin-like precursor [K01312; EC 3.4.21.4]
* Nps (100043254): neuropeptide S precursor [K25691]
* Pate10 (100312949): prostate and testis expressed N precursor [K25370]
* Pate3 (100312956): prostate and testis expressed protein 3 precursor [K25370]
* Pate7 (100312986): prostate and testis expressed 7 precursor [K25370]
* Pate1 (100312987): prostate and testis expressed protein 1 precursor [K25370]
* Try5 (103964): trypsin-5 precursor [K01312; EC 3.4.21.4]
* Npffr2 (104443): neuropeptide FF receptor 2 [K08375]
* Gm3867 (105244994): uncharacterized protein LOC105244994 precursor [K25370]
* Chrnb4 (108015): neuronal acetylcholine receptor subunit beta-4 precursor [K04815]
* Chrnb3 (108043): neuronal acetylcholine receptor subunit beta-3 isoform 1 precursor [K04814]
* Grm2 (108068): metabotropic glutamate receptor 2 precursor [K04605]
* Grm3 (108069): metabotropic glutamate receptor 3 precursor [K04606]
* Grm5 (108071): metabotropic glutamate receptor 5 isoform b precursor [K04604]
* Grm6 (108072): metabotropic glutamate receptor 6 precursor [K04608]
* Grm7 (108073): metabotropic glutamate receptor 7 isoform 1 precursor [K04609]
* Npy (109648): pro-neuropeptide Y preproprotein [K05232]
* Glra3 (110304): glycine receptor subunit alpha-3 isoform 1 precursor [K05195]
* Pmch (110312): pro-MCH preproprotein [K05229]
* Grik4 (110637): glutamate receptor ionotropic, kainate 4 precursor [K05204]
* Chrna3 (110834): neuronal acetylcholine receptor subunit alpha-3 precursor [K04805]
* Chrna5 (110835): neuronal acetylcholine receptor subunit alpha-5 isoform 1 precursor [K04807]
* Gabra5 (110886): gamma-aminobutyric acid receptor subunit alpha-5 precursor [K05175]
* Chrna2 (110902): neuronal acetylcholine receptor subunit alpha-2 precursor [K04804]
* Taar1 (111174): trace amine-associated receptor 1 [K05051]
* Prss1 (114228): protease, serine, 1 precursor [K01312; EC 3.4.21.4]
* Kiss1r (114229): kiSS-1 receptor isoform 1 [K08374]
* Chrna1 (11435): acetylcholine receptor subunit alpha precursor [K04803]
* Chrna4 (11438): neuronal acetylcholine receptor subunit alpha-4 isoform 1 precursor [K04806]
* Chrna6 (11440): neuronal acetylcholine receptor subunit alpha-6 precursor [K04808]
* Chrna7 (11441): neuronal acetylcholine receptor subunit alpha-7 precursor [K04809]
* Chrnb1 (11443): acetylcholine receptor subunit beta isoform 1 precursor [K04812]
* Chrnb2 (11444): neuronal acetylcholine receptor subunit beta-2 precursor [K04813]
* Chrnd (11447): acetylcholine receptor subunit delta precursor [K04816]
* Chrne (11448): acetylcholine receptor subunit epsilon precursor [K04817]
* Chrng (11449): acetylcholine receptor subunit gamma isoform 2 precursor [K04818]
* Pth2 (114640): tuberoinfundibular peptide of 39 residues preproprotein [K23143]
* Adcyap1 (11516): pituitary adenylate cyclase-activating polypeptide isoform 1 preproprotein [K05262]
* Adcyap1r1 (11517): pituitary adenylate cyclase-activating polypeptide type I receptor isoform 1 precursor [K04587]
* Adm (11535): pro-adrenomedullin precursor [K12333]
* Adora1 (11539): adenosine receptor A1 isoform a [K04265]
* Adora2a (11540): adenosine receptor A2a [K04266]
* Adora2b (11541): adenosine receptor A2b [K04267]
* Adora3 (11542): adenosine receptor A3 [K04268]
* Adra1b (11548): alpha-1B adrenergic receptor [K04136]
* Adra1a (11549): alpha-1A adrenergic receptor isoform 1 [K04135]
* Adra1d (11550): alpha-1D adrenergic receptor [K04137]
* Adra2a (11551): alpha-2A adrenergic receptor [K04138]
* Adra2b (11552): alpha-2B adrenergic receptor [K04139]
* Adra2c (11553): alpha-2C adrenergic receptor [K04140]
* Adrb1 (11554): beta-1 adrenergic receptor [K04141]
* Adrb2 (11555): beta-2 adrenergic receptor [K04142]
* Adrb3 (11556): beta-3 adrenergic receptor [K04143]
* Agt (11606): angiotensinogen precursor [K09821]
* Agtr1a (11607): type-1 angiotensin II receptor A [K04166]
* Agtr1b (11608): type-1 angiotensin II receptor B [K04166]
* Agtr2 (11609): type-2 angiotensin II receptor [K04167]
* Calcb (116903): calcitonin gene-related peptide 2 precursor [K12332]
* Avp (11998): vasopressin-neurophysin 2-copeptin preproprotein [K05242]
* Avpr2 (12000): vasopressin V2 receptor isoform a [K04228]
* Bdkrb1 (12061): B1 bradykinin receptor [K03915]
* Bdkrb2 (12062): B2 bradykinin receptor [K03916]
* Brs3 (12209): bombesin receptor subtype-3 [K04170]
* Tspo (12257): translocator protein [K05770]
* C3 (12266): complement C3 preproprotein [K03990]
* C3ar1 (12267): C3a anaphylatoxin chemotactic receptor [K04009]
* C5ar1 (12273): C5a anaphylatoxin chemotactic receptor 1 [K04010]
* Calca (12310): calcitonin gene-related peptide 1 isoform Calca preproprotein [K12332]
* Calcr (12311): calcitonin receptor isoform 1b precursor [K04576]
* Cck (12424): cholecystokinin isoform 1 preproprotein [K05226]
* Cckar (12425): cholecystokinin receptor type A isoform 1 [K04194]
* Cckbr (12426): gastrin/cholecystokinin type B receptor isoform 1 [K04195]
* Cga (12640): glycoprotein hormones alpha chain precursor [K08522]
* Chrm1 (12669): muscarinic acetylcholine receptor M1 [K04129]
* Chrm3 (12671): muscarinic acetylcholine receptor M3 [K04131]
* Chrm4 (12672): muscarinic acetylcholine receptor M4 [K04132]
* Cnr1 (12801): cannabinoid receptor 1 [K04277]
* Cnr2 (12802): cannabinoid receptor 2 [K04278]
* Cort (12854): cortistatin isoform 1 preproprotein [K05238]
* Crh (12918): corticoliberin preproprotein [K05256]
* Crhr1 (12921): corticotropin-releasing factor receptor 1 isoform 1 precursor [K04578]
* Crhr2 (12922): corticotropin-releasing factor receptor 2 isoform 3 precursor [K04579]
* Ctsg (13035): cathepsin G preproprotein [K01319; EC 3.4.21.20]
* Drd1 (13488): D(1A) dopamine receptor [K04144]
* Drd2 (13489): D(2) dopamine receptor isoform 1 [K04145]
* Drd3 (13490): D(3) dopamine receptor [K04146]
* Drd4 (13491): D(4) dopamine receptor isoform 1 [K04147]
* Drd5 (13492): D(1B) dopamine receptor [K05840]
* S1pr1 (13609): sphingosine 1-phosphate receptor 1 [K04288]
* S1pr3 (13610): sphingosine 1-phosphate receptor 3 [K04290]
* S1pr4 (13611): sphingosine 1-phosphate receptor 4 [K04293]
* Edn1 (13614): endothelin-1 preproprotein [K16366]
* Edn2 (13615): endothelin-2 preproprotein [K16367]
* Edn3 (13616): endothelin-3 preproprotein [K05227]
* Ednra (13617): endothelin-1 receptor precursor [K04197]
* Ednrb (13618): endothelin receptor type B isoform 1 precursor [K04198]
* Rxfp2 (140498): relaxin receptor 2 isoform 1 precursor [K04307]
* F2 (14061): prothrombin preproprotein [K01313; EC 3.4.21.5]
* F2r (14062): proteinase-activated receptor 1 precursor [K03914]
* F2rl1 (14063): proteinase-activated receptor 2 precursor [K04234]
* F2rl2 (14064): proteinase-activated receptor 3 precursor [K04235]
* F2rl3 (14065): proteinase-activated receptor 4 preproprotein [K04236]
* P2ry14 (140795): P2Y purinoceptor 14 isoform a [K04299]
* Fpr2 (14289): formyl peptide receptor 2 [K04173]
* Fpr-rs3 (14290): formyl peptide receptor-related sequence 3 [K04173]
* Fpr-rs4 (14291): formyl peptide receptor-related sequence 4 [K04173]
* Fpr1 (14293): fMet-Leu-Phe receptor [K04172]
* Fpr3 (14294): formyl peptide receptor-related sequence 1 [K04173]
* Fshb (14308): follitropin subunit beta precursor [K05250]
* Fshr (14309): follicle-stimulating hormone receptor precursor [K04247]
* Gabra1 (14394): gamma-aminobutyric acid receptor subunit alpha-1 precursor [K05175]
* Gabra2 (14395): gamma-aminobutyric acid receptor subunit alpha-2 precursor [K05175]
* Gabra3 (14396): gamma-aminobutyric acid receptor subunit alpha-3 isoform 1 precursor [K05175]
* Gabra4 (14397): gamma-aminobutyric acid receptor subunit alpha-4 isoform 2 precursor [K05175]
* Gabra6 (14399): gamma-aminobutyric acid receptor subunit alpha-6 isoform 1 precursor [K05175]
* Gabrb1 (14400): gamma-aminobutyric acid receptor subunit beta-1 isoform 1 precursor [K05181]
* Gabrb2 (14401): gamma-aminobutyric acid receptor subunit beta-2 isoform 1 precursor [K05181]
* Gabrb3 (14402): gamma-aminobutyric acid receptor subunit beta-3 isoform a precursor [K05181]
* Gabrd (14403): gamma-aminobutyric acid receptor subunit delta isoform 1 precursor [K05184]
* Gabre (14404): gamma-aminobutyric acid receptor subunit epsilon precursor [K05185]
* Gabrg1 (14405): gamma-aminobutyric acid receptor subunit gamma-1 isoform 1 precursor [K05186]
* Gabrg2 (14406): gamma-aminobutyric acid receptor subunit gamma-2 isoform 1 precursor [K05186]
* Gabrg3 (14407): gamma-aminobutyric acid receptor subunit gamma-3 precursor [K05186]
* Gabrr1 (14408): gamma-aminobutyric acid receptor subunit rho-1 precursor [K05190]
* Gabrr2 (14409): gamma-aminobutyric acid receptor subunit rho-2 isoform 2 [K05190]
* Gal (14419): galanin peptides isoform 1 preproprotein [K05244]
* Galr1 (14427): galanin receptor type 1 [K04230]
* Galr2 (14428): galanin receptor type 2 [K04231]
* Galr3 (14429): galanin receptor type 3 [K04232]
* Gcg (14526): pro-glucagon preproprotein [K05259]
* Gcgr (14527): glucagon receptor precursor [K04583]
* Gh (14599): somatotropin precursor [K05438]
* Ghr (14600): growth hormone receptor isoform 2 precursor [K05080]
* Ghrh (14601): somatoliberin preproprotein [K05260]
* Ghrhr (14602): growth hormone-releasing hormone receptor precursor [K04584]
* Gip (14607): gastric inhibitory polypeptide preproprotein [K05258]
* Gpr83 (14608): G-protein coupled receptor 83 isoform 1 precursor [K04210]
* Glp1r (14652): glucagon-like peptide 1 receptor precursor [K04581]
* Glra1 (14654): glycine receptor subunit alpha-1 isoform 1 precursor [K05193]
* Glrb (14658): glycine receptor subunit beta isoform 4 precursor [K05196]
* Gnrh1 (14714): progonadoliberin-1 isoform 1 preproprotein [K05252]
* Gnrhr (14715): gonadotropin-releasing hormone receptor isoform 1 [K04280]
* S1pr2 (14739): sphingosine 1-phosphate receptor 2 [K04292]
* Lpar1 (14745): lysophosphatidic acid receptor 1 isoform 1 [K04289]
* Gpr50 (14765): melatonin-related receptor isoform 1 [K04287]
* Nmur1 (14767): neuromedin-U receptor 1 isoform 1 [K05052]
* Gria1 (14799): glutamate receptor 1 isoform 1 precursor [K05197]
* Gria2 (14800): glutamate receptor 2 isoform 1 precursor [K05198]
* Gria4 (14802): glutamate receptor 4 isoform 2 precursor [K05200]
* Grid1 (14803): glutamate receptor ionotropic, delta-1 precursor [K05206]
* Grid2 (14804): glutamate receptor ionotropic, delta-2 isoform 1 precursor [K05207]
* Grik1 (14805): glutamate receptor ionotropic, kainate 1 isoform c [K05201]
* Grik2 (14806): glutamate receptor ionotropic, kainate 2 isoform 1 precursor [K05202]
* Grik3 (14807): glutamate receptor ionotropic, kainate 3 precursor [K05203]
* Grik5 (14809): glutamate receptor ionotropic, kainate 5 isoform 1 precursor [K05205]
* Grin1 (14810): glutamate receptor ionotropic, NMDA 1 isoform 1 precursor [K05208]
* Grin2a (14811): glutamate receptor ionotropic, NMDA 2A precursor [K05209]
* Grin2b (14812): glutamate receptor ionotropic, NMDA 2B precursor [K05210]
* Grin2c (14813): glutamate receptor ionotropic, NMDA 2C precursor [K05211]
* Grin2d (14814): glutamate receptor ionotropic, NMDA 2D precursor [K05212]
* Nr3c1 (14815): glucocorticoid receptor [K05771]
* Grm1 (14816): metabotropic glutamate receptor 1 isoform alpha precursor [K04603]
* Grm8 (14823): metabotropic glutamate receptor 8 isoform 2 precursor [K04610]
* Grpr (14829): gastrin-releasing peptide receptor [K04169]
* Gzma (14938): granzyme A precursor [K01352; EC 3.4.21.78]
* Hc (15139): complement C5 preproprotein [K03994]
* Hcrt (15171): hypocretin neuropeptide precursor precursor [K05246]
* Hrh1 (15465): histamine H1 receptor [K04149]
* Hrh2 (15466): histamine H2 receptor isoform 1 [K04150]
* Htr1a (15550): 5-hydroxytryptamine receptor 1A [K04153]
* Htr1b (15551): 5-hydroxytryptamine receptor 1B [K04153]
* Htr1d (15552): 5-hydroxytryptamine receptor 1D [K04153]
* Htr1f (15557): 5-hydroxytryptamine receptor 1F [K04153]
* Htr2a (15558): 5-hydroxytryptamine receptor 2A [K04157]
* Htr2b (15559): 5-hydroxytryptamine receptor 2B [K04157]
* Htr2c (15560): 5-hydroxytryptamine receptor 2C isoform 1 precursor [K04157]
* Htr4 (15562): 5-hydroxytryptamine receptor 4 isoform 1 [K04160]
* Htr5a (15563): 5-hydroxytryptamine receptor 5A isoform 1 [K04161]
* Htr5b (15564): 5-hydroxytryptamine receptor 5B [K04161]
* Htr6 (15565): 5-hydroxytryptamine receptor 6 [K04162]
* Htr7 (15566): 5-hydroxytryptamine receptor 7 isoform 1 [K04163]
* Iapp (15874): islet amyloid polypeptide precursor [K08039]
* Insl3 (16336): insulin-like 3 precursor [K21999]
* Kng1 (16644): kininogen-1 isoform 2 precursor [K03898]
* Lep (16846): leptin precursor [K05424]
* Lepr (16847): leptin receptor isoform 1 precursor [K05062]
* Lhb (16866): lutropin subunit beta precursor [K08521]
* Lhcgr (16867): lutropin-choriogonadotropic hormone receptor isoform 1 precursor [K04248]
* Ltb4r1 (16995): leukotriene B4 receptor 1 [K04296]
* Gpha2 (170458): glycoprotein hormone alpha-2 precursor [K25483]
* Grin3b (170483): glutamate receptor ionotropic, NMDA 3B precursor [K05214]
* Trhr2 (170732): thyrotropin releasing hormone receptor 2 [K04282]
* Ucn2 (171530): urocortin-2 preproprotein [K05257]
* Mas1 (17171): proto-oncogene Mas [K04303]
* Mc1r (17199): melanocyte-stimulating hormone receptor [K04199]
* Mc2r (17200): adrenocorticotropic hormone receptor [K04200]
* Mc3r (17201): melanocortin receptor 3 [K04201]
* Mc4r (17202): melanocortin receptor 4 [K04202]
* Mc5r (17203): melanocortin receptor 5 [K04203]
* Mtnr1a (17773): melatonin receptor type 1A [K04285]
* Nmbr (18101): neuromedin-B receptor [K04168]
* Pnoc (18155): prepronociceptin isoform 1 preproprotein [K25696]
* Npy1r (18166): neuropeptide Y receptor type 1 [K04204]
* Npy2r (18167): neuropeptide Y receptor type 2 isoform 1 [K04205]
* Npy5r (18168): neuropeptide Y receptor type 5 [K04207]
* Npy6r (18169): neuropeptide Y receptor type 6 [K04208]
* Ntsr1 (18216): neurotensin receptor type 1 [K04211]
* Ntsr2 (18217): neurotensin receptor type 2 isoform 1 [K04212]
* Oprd1 (18386): delta-type opioid receptor [K04213]
* Oprk1 (18387): kappa-type opioid receptor isoform 1 [K04214]
* Oprl1 (18389): nociceptin receptor isoform 1 [K04216]
* Oprm1 (18390): mu-type opioid receptor isoform MOR-1 [K04215]
* Oxt (18429): oxytocin-neurophysin 1 preproprotein [K05243]
* Oxtr (18430): oxytocin receptor isoform 1 [K04229]
* P2rx1 (18436): P2X purinoceptor 1 [K05215]
* P2rx4 (18438): P2X purinoceptor 4 isoform 2 [K05218]
* P2rx7 (18439): P2X purinoceptor 7 isoform a [K05220]
* P2rx6 (18440): P2X purinoceptor 6 isoform 1 [K05221]
* P2ry1 (18441): P2Y purinoceptor 1 [K04270]
* P2ry2 (18442): P2Y purinoceptor 2 [K04269]
* Pdyn (18610): proenkephalin-B preproprotein [K15840]
* Penk (18619): proenkephalin-A precursor [K18832]
* Plg (18815): plasminogen precursor [K01315; EC 3.4.21.7]
* Pomc (18976): pro-opiomelanocortin preproprotein [K05228]
* Ppy (19064): pancreatic polypeptide prohormone precursor [K05234]
* Npy4r (19065): neuropeptide Y receptor type 4 [K04206]
* Prl (19109): prolactin isoform 2 precursor [K05439]
* Prl6a1 (19111): prolactin-6A1 isoform 1 precursor [K05439]
* Prlr (19116): prolactin receptor isoform 1 precursor [K05081]
* Ptafr (19204): platelet-activating factor receptor [K04279]
* Ptgdr (19214): prostaglandin D2 receptor [K04332]
* Ptger1 (19216): prostaglandin E2 receptor EP1 subtype [K04258]
* Ptger2 (19217): prostaglandin E2 receptor EP2 subtype [K04259]
* Ptger3 (19218): prostaglandin E2 receptor EP3 subtype isoform 1 [K04260]
* Ptger4 (19219): prostaglandin E2 receptor EP4 subtype isoform 2 [K04261]
* Ptgfr (19220): prostaglandin F2-alpha receptor [K04262]
* Ptgir (19222): prostacyclin receptor isoform 1 [K04263]
* Pth (19226): parathyroid hormone precursor [K05261]
* Pth1r (19228): parathyroid hormone/parathyroid hormone-related peptide receptor precursor [K04585]
* Trpv1 (193034): transient receptor potential cation channel subfamily V member 1 [K05222]
* Rln1 (19773): prorelaxin 1 precursor [K21998]
* Sct (20287): secretin isoform 2 preproprotein [K05263]
* Sst (20604): somatostatin precursor [K05237]
* Sstr1 (20605): somatostatin receptor type 1 [K04217]
* Sstr2 (20606): somatostatin receptor type 2 isoform A [K04218]
* Sstr3 (20607): somatostatin receptor type 3 [K04219]
* Sstr4 (20608): somatostatin receptor type 4 [K04220]
* Sstr5 (20609): somatostatin receptor type 5 [K04221]
* Mchr1 (207911): melanin-concentrating hormone receptor 1 [K04320]
* Ghsr (208188): growth hormone secretagogue receptor type 1 [K04284]
* Npb (208990): neuropeptide B isoform 1 precursor [K05267]
* Taar2 (209512): trace amine-associated receptor 2 [K05051]
* Taar4 (209513): trace amine-associated receptor 4 [K05051]
* Taar7b (209517): trace amine-associated receptor 7b [K05051]
* Rln3 (212108): relaxin-3 precursor [K22000]
* Tac1 (21333): protachykinin-1 isoform 1 precursor [K05239]
* Tac2 (21334): tachykinin-3 preproprotein [K05240]
* Tacr1 (21336): substance-P receptor [K04222]
* Tacr2 (21337): substance-K receptor [K04223]
* Tacr3 (21338): neuromedin-K receptor [K04224]
* P2ry10b (213438): purinergic receptor P2Y G-protein coupled 10-like [K04274]
* Pth2r (213527): parathyroid hormone 2 receptor precursor [K04586]
* Chrm5 (213788): muscarinic acetylcholine receptor M5 [K04133]
* Tbxa2r (21390): thromboxane A2 receptor [K04264]
* Taar5 (215854): trace amine-associated receptor 5 [K05051]
* Taar6 (215855): trace amine-associated receptor 6 [K05051]
* Taar7a (215856): trace amine-associated receptor 7a [K05051]
* Taar8a (215859): trace amine-associated receptor 8a [K05051]
* Gabrp (216643): gamma-aminobutyric acid receptor subunit pi precursor [K05189]
* Nmur2 (216749): neuromedin-U receptor 2 [K05053]
* Pyy (217212): peptide YY isoform 1 precursor [K05233]
* Uts2r (217369): urotensin-2 receptor [K04241]
* Gphb5 (217674): glycoprotein hormone beta-5 precursor [K25484]
* Thra (21833): thyroid hormone receptor alpha isoform 1 [K05547]
* Thrb (21834): thyroid hormone receptor beta isoform 1 [K08362]
* Trh (22044): thyrotropin releasing hormone preproprotein [K05253]
* Trhr (22045): thyrotropin-releasing hormone receptor [K04282]
* Prss2 (22072): anionic trypsin-2 precursor [K01312; EC 3.4.21.4]
* Prss3 (22073): mesotrypsin precursor [K01312; EC 3.4.21.4]
* Try4 (22074): trypsin-4 precursor [K01312; EC 3.4.21.4]
* Tshb (22094): thyrotropin subunit beta precursor [K05251]
* Tshr (22095): thyrotropin receptor isoform 1 precursor [K04249]
* Ucn (22226): urocortin preproprotein [K23142]
* Vip (22353): VIP peptides isoform 2 preproprotein [K05264]
* Vipr1 (22354): vasoactive intestinal polypeptide receptor 1 precursor [K04589]
* Vipr2 (22355): vasoactive intestinal polypeptide receptor 2 isoform 1 precursor [K04590]
* Adm2 (223780): protein ADM2 preproprotein [K25343]
* Uts2b (224065): urotensin-2B precursor [K24267]
* Hrh4 (225192): histamine H4 receptor [K04152]
* Grp (225642): gastrin-releasing peptide preproprotein [K05224]
* Prlhr (226278): prolactin-releasing peptide receptor [K04314]
* Npbwr1 (226304): neuropeptides B/W receptor type 1 [K05268]
* Qrfp (227717): orexigenic neuropeptide QRFP preproprotein [K25693]
* P2rx3 (228139): P2X purinoceptor 3 [K05217]
* Qrfpr (229214): pyroglutamylated RF-amide peptide receptor [K08378]
* Hcrtr1 (230777): orexin/Hypocretin receptor type 1 isoform 1 [K04238]
* Chrna9 (231252): neuronal acetylcholine receptor subunit alpha-9 isoform a [K04810]
* P2rx2 (231602): P2X purinoceptor 2 isoform a [K05216]
* Galp (232836): galanin-like peptide preproprotein [K25482]
* P2ry6 (233571): P2Y purinoceptor 6 [K04272]
* Glra2 (237213): glycine receptor subunit alpha-2 isoform a precursor [K05194]
* Npffr1 (237362): neuropeptide FF receptor 1 [K04240]
* Aplnr (23796): apelin receptor [K04174]
* Insl5 (23919): insulin-like peptide INSL5 isoform 2 precursor [K22001]
* Rxfp3 (239336): relaxin-3 receptor 1 [K08397]
* Lynx1 (23936): ly-6/neurotoxin-like protein 1 precursor [K25369]
* Gpr156 (239845): probable G-protein coupled receptor 156 [K04617]
* Uts2 (24111): urotensin-2 preproprotein [K05248]
* Rxfp4 (242093): relaxin-3 receptor 2 [K08398]
* Gabbr2 (242425): gamma-aminobutyric acid type B receptor subunit 2 precursor [K04615]
* Grin3a (242443): glutamate receptor ionotropic, NMDA 3A isoform 1 precursor [K05213]
* Qrfprl (243407): uncharacterized protein LOC243407 [K08378]
* Chrm2 (243764): muscarinic acetylcholine receptor M2 [K04130]
* Mtnr1b (244701): melatonin receptor type 1B [K04286]
* Pgr15l (245526): G protein-coupled receptor 15-like [K04210]
* Avpr1b (26361): vasopressin V1b receptor [K04227]
* Grm4 (268934): metabotropic glutamate receptor 4 isoform 2 precursor [K04607]
* Taar7e (276742): trace amine-associated receptor 7e [K05051]
* Kiss1 (280287): metastasis-suppressor KiSS-1 precursor [K23140]
* Prl5a1 (28078): prolactin-5A1 precursor [K05439]
* Apln (30878): apelin preproprotein [K05225]
* Sctr (319229): secretin receptor isoform 2 precursor [K04588]
* Npsr1 (319239): neuropeptide S receptor [K08376]
* Spx (319552): spexin isoform 2 precursor [K25694]
* Lypd6 (320343): ly6/PLAUR domain-containing protein 6 precursor [K25367]
* Fpr-rs6 (321020): formyl peptide receptor-related sequence 6 [K04173]
* Fpr-rs7 (321021): formyl peptide receptor-related sequence 7 [K04173]
* Gabrr3 (328699): gamma-aminobutyric acid receptor subunit rho-3 precursor [K05190]
* Pate2 (330921): prostate and testis expressed protein 2 precursor [K25370]
* Npw (381073): neuropeptide W preproprotein [K23141]
* Rxfp1 (381489): relaxin receptor 1 precursor [K04306]
* Vgf (381677): neurosecretory protein VGF precursor [K25695]
* Gipr (381853): gastric inhibitory polypeptide receptor precursor [K04580]
* Taar8b (382348): trace amine-associated receptor 8b [K05051]
* Kng2 (385643): kininogen 2 isoform 2 precursor [K03898]
* Hcrtr2 (387285): orexin receptor type 2 isoform 1 [K04239]
* Nms (433292): neuromedin-S isoform 1 preproprotein [K25690]
* Taar7d (435206): trace amine-associated receptor 7d [K05051]
* Taar7f (435207): trace amine-associated receptor 7f [K05051]
* Try10 (436522): trypsin 10 precursor [K01312; EC 3.4.21.4]
* Prss1l (436523): trypsinogen 12 precursor [K01312; EC 3.4.21.4]
* Taar3 (493809): trace amine-associated receptor 3 [K05051]
* Taar8c (494546): trace amine-associated receptor 8c [K05051]
* Taar9 (503558): trace amine-associated receptor 9 [K05051]
* Chrna10 (504186): neuronal acetylcholine receptor subunit alpha-10 precursor [K04811]
* Pgrmc1 (53328): membrane-associated progesterone receptor component 1 [K17278]
* Gria3 (53623): glutamate receptor 3 isoform a precursor [K05199]
* Lpar2 (53978): lysophosphatidic acid receptor 2 [K04291]
* Avpr1a (54140): vasopressin V1a receptor [K04226]
* Gabbr1 (54393): gamma-aminobutyric acid type B receptor subunit 1 isoform 1 precursor [K04615]
* Calcrl (54598): calcitonin gene-related peptide type 1 receptor precursor [K04577]
* Gm5916 (546123): prostate and testis expressed family member precursor
* Npff (54615): pro-FMRFamide-related neuropeptide FF preproprotein [K05247]
* Nmu (56183): neuromedin-U precursor [K05249]
* Pate4 (56872): prostate and testis expressed protein 4 precursor [K25370]
* Gabrq (57249): gamma-aminobutyric acid receptor subunit theta isoform b precursor [K05192]
* Ltb4r2 (57260): leukotriene B4 receptor 2 [K04297]
* Slurp1 (57277): secreted Ly-6/uPAR-related protein 1 precursor [K23681]
* P2ry4 (57385): P2Y purinoceptor 4 [K04271]
* Cysltr1 (58861): cysteinyl leukotriene receptor 1 isoform a [K04322]
* Ghrl (58991): appetite-regulating hormone isoform 1 preproprotein [K05254]
* Npvf (60531): pro-FMRFamide-related neuropeptide VF precursor [K25692]
* Prlh (623503): prolactin-releasing peptide precursor [K05269]
* Gpr35 (64095): G-protein coupled receptor 35 [K04276]
* Lpar3 (65086): lysophosphatidic acid receptor 3 [K04294]
* Lpar6 (67168): lysophosphatidic acid receptor 6 [K04273]
* Prss3b (67373): trypsinogen 7 precursor [K01312; EC 3.4.21.4]
* Nts (67405): neurotensin/neuromedin N precursor [K05235]
* Nmb (68039): neuromedin-B isoform 2 preproprotein [K05223]
* Pate6 (68171): prostate and testis expressed C precursor [K25370]
* Paqr6 (68957): membrane progestin receptor delta isoform 1 [K26169]
* Tmem97 (69071): sigma intracellular receptor 2 [K26171]
* Slurp2 (69462): secreted Ly-6/uPAR domain-containing protein 2 precursor [K23682]
* Tspo2 (70026): translocator protein 2
* Cysltr2 (70086): cysteinyl leukotriene receptor 2 [K04323]
* Ogfrl1 (70155): opioid growth factor receptor-like protein 1 isoform 2 [K27951]
* Pgrmc2 (70804): membrane-associated progesterone receptor component 2 [K17278]
* Lypd6b (71897): ly6/PLAUR domain-containing protein 6B precursor [K25368]
* Ogfr (72075): opioid growth factor receptor [K27951]
* 1810009J06Rik (73626): uncharacterized protein LOC73626 precursor [K01312; EC 3.4.21.4]
* P2ry13 (74191): P2Y purinoceptor 13 [K08388]
* Paqr9 (75552): membrane progesterone receptor epsilon [K26170]
* Pate5 (77080): prostate and testis expressed A precursor [K25370]
* Pate13 (77908): prostate and testis expressed protein 13 isoform 1 precursor [K25370]
* Lpar4 (78134): lysophosphatidic acid receptor 4 [K04275]
* P2ry10 (78826): putative P2Y purinoceptor 10 [K04274]
* Ucn3 (83428): urocortin-3 preproprotein [K05257]
* Tac4 (93670): tachykinin-4 preproprotein [K05241]
* Glp2r (93896): glucagon-like peptide 2 receptor precursor [K04582]
* P2rx5 (94045): P2X purinoceptor 5 isoform 1 [K05219]
* S1pr5 (94226): sphingosine 1-phosphate receptor 5 [K04295]
* Hrh3 (99296): histamine H3 receptor isoform 1 [K04151]
